# RNA degradation - Psychromicrobium lacuslunae
KEGG pathway ari03018
Organism: Psychromicrobium lacuslunae (Prokaryotes > Bacteria > Actinomycetota > Psychromicrobium)
Derived from the reference map by orthology, which does not show that the pathway is active here.
Class: Genetic Information Processing > Folding, sorting and degradation

The correct processing, quality control and turnover of cellular RNA molecules are critical to many aspects in the expression of genetic information. In eukaryotes, two major pathways of mRNA decay exist and both pathways are initiated by poly(A) shortening of the mRNA. In the 5' to 3' pathway, this is followed by decapping which then permits the 5' to 3' exonucleolytic degradation of transcripts. In the 3' to 5' pathway, the exosome, a large multisubunit complex, plays a key role. The exosome exists in archaeal cells, too. In bacteria, endoribonuclease E, a key enzyme involved in RNA decay and processing, organizes a protein complex called degradosome. RNase E or R interacts with the phosphate-dependent exoribonuclease polynucleotide phosphorylase, DEAD-box helicases, and additional factors in the RNA-degrading complex.

## Genes
* UM93_05665: ribonuclease E [K08300; EC 3.1.26.12]
* eno (UM93_00375): enolase [K01689; EC 4.2.1.11]
* UM93_01585: polynucleotide phosphorylase [K00962; EC 2.7.7.8]
* UM93_10320: cold-shock protein [K05592; EC 5.6.2.7]
* UM93_12475: ATP-dependent DNA helicase RecQ [K03654; EC 5.6.2.4]
* UM93_07205: transcription termination factor Rho [K03628]
* UM93_01725: ribonuclease [K12574; EC 3.1.-.-]
* dnaK (UM93_11635): molecular chaperone DnaK [K04043]
* groEL (UM93_09230): molecular chaperone GroEL [K04077; EC 5.6.1.7]
* groEL (UM93_16265): molecular chaperone GroEL [K04077; EC 5.6.1.7]
* UM93_10040: polyphosphate kinase [K00937; EC 2.7.4.1]
* UM93_02020: polyphosphate kinase [K22468; EC 2.7.4.34]
* UM93_13580: RNA nucleotidyltransferase [K00970; EC 2.7.7.19]
